TRNA-queuosine biosynthesis in Komagataeibacter diospyri

Class: tRNA modification. Proteins placed by automatic annotation (unreviewed entries).

Member: preQ1 synthase (EC 1.7.1.13). Genes: queF (MSKU9_1879, A0A4P5P043)
  7-aminomethyl-7-carbaguanine + 2 NADP(+) = 7-cyano-7-carbaguanine + 2 NADPH + 3 H(+) [RHEA:13409]
Member: tRNA-guanosine(34) preQ1 transglycosylase (EC 2.4.2.29). Genes: tgt (MSKU9_2518, A0A4P5P128)
  7-aminomethyl-7-carbaguanine + guanosine(34) in tRNA = 7-aminomethyl-7-carbaguanosine(34) in tRNA + guanine [RHEA:24104]
Member: S-adenosylmethionine:tRNA ribosyltransferase-isomerase (EC 2.4.99.17). Genes: queA (MSKU9_2517, A0A4P5P1U5)
  7-aminomethyl-7-carbaguanosine(34) in tRNA + S-adenosyl-L-methionine = epoxyqueuosine(34) in tRNA + adenine + L-methionine + 2 H(+) [RHEA:32155]
Member: epoxyqueuosine reductase (EC 1.17.99.6). Genes: MSKU9_1669 (A0A4P5NPH5), queG (MSKU9_2519, A0A4P5NRP1)
  epoxyqueuosine(34) in tRNA + AH2 = queuosine(34) in tRNA + A + H2O [RHEA:32159]
